TCA cycle I (prokaryotic) in Fistulifera solaris
Subsystem of 16bestgem Fistulifera solaris, a genome-scale metabolic model of Fistulifera solaris. It holds 7 reactions and 47 genes.

1. fumarate hydratase, class I
   (S)-malate <=> fumarate + H2O  (cytosol)
   Genes: (FisN_UnNu106 and FisN_9Hh362 and FisN_9Hu360 and FisN_9Lh362 and FisN_5Hu270) or (FisN_4Lh585 and FisN_4Hh585) or (FisN_14Hh278 and FisN_14Lh278) or (FisN_9Hu360 and FisN_9Lh362 and FisN_9Hh362)

2. succinate dehydrogenase (ubiquinone) cytochrome b560 subunit
   an electron-transfer quinone + succinate <=> an electron-transfer quinol + fumarate  (cytosol)
   Genes: (FisN_10Lh148 and FisN_10Hh148) or (FisN_11Hh010 and FisN_11Lh010) or (FisN_15Lh182 and FisN_15Hh182) or (FisN_18Hh084 and FisN_18Lh084) or (FisN_24Hh229 and FisN_24Lh229)

3. isocitrate dehydrogenase
   D-threo-isocitrate + NADP+ <=> 2-oxoglutarate + CO2 + NADPH  (cytosol)
   Genes: (FisN_7Lh268 and FisN_7Hh268) or (FisN_9Lh340 and FisN_9Hh340)

4. 2-oxoglutarate dehydrogenase complex
   2-oxoglutarate + coenzyme A + NAD+ => succinyl-CoA + CO2 + NADH  (cytosol)
   Genes: (FisN_4Hh100 and FisN_4Lh100) or (FisN_3Lh095 and FisN_3Hh095) or (FisN_8Hh113 and FisN_8Lh113) or (FisN_21Lh175) or (FisN_21Hh175)

5. succinyl-CoA synthetase beta subunit
   succinate + coenzyme A + ATP <=> succinyl-CoA + ADP + phosphate  (cytosol)
   Genes: (FisN_9Lh080 and FisN_9Hh080) or (FisN_14Lh206 and FisN_14Hh206)

6. malate dehydrogenase
   (S)-malate + NAD+ <=> oxaloacetate + NADH + H+  (cytosol)
   Genes: (FisN_17Hh116 and FisN_17Lh116) or (FisN_17Lh106 and FisN_17Hh106) or (FisN_8Lh396 and FisN_8Hh396) or (FisN_8Lh356 and FisN_8Hh356)

7. citrate synthase
   acetyl-CoA + H2O + oxaloacetate => citrate + coenzyme A + H+  (cytosol)
   Genes: (FisN_16Hh174 and FisN_16Lh174) or (FisN_20Lh154 and FisN_20Hh154)